AGORA2 Enorma massiliensis ERR1022365: Aminosugar metabolism
Organism: Enorma massiliensis ERR1022365
12 reactions and 13 genes.

- N,N-diacetylchitobiose + H2O <-> 2 N-acetyl-D-glucosamine in the cytosol. Hexosaminidase (EC 3.2.1.52), encoded by ERR1022365.contigs.RAST.CDS.792.
- N-acetyl-D-mannosamine 6-phosphate(2-) <-> N-acetyl-D-glucosamine 6-phosphate(2-) in the cytosol. N-acetylmannosamine 6-phosphate epimerase (EC 5.1.3.9), encoded by ERR1022365.contigs.RAST.CDS.147.
- N-acetyl-D-glucosamine 6-phosphate(2-) + H2O -> Acetate + D-Glucosamine 6-phosphate in the cytosol. N-Acetylglucosamine-6-Phosphate Deacetylase (EC 3.5.1.25), encoded by ERR1022365.contigs.RAST.CDS.945 or ERR1022365.contigs.RAST.CDS.1503.
- D-Glucosamine 6-phosphate + H2O -> D-Fructose 6-phosphate + Ammonium in the cytosol. Glucosamine-6-Phosphate Deaminase (EC 3.5.99.6), encoded by ERR1022365.contigs.RAST.CDS.525 or ERR1022365.contigs.RAST.CDS.944.
- D-Fructose 6-phosphate + L-glutamine -> D-Glucosamine 6-phosphate + L-glutamate in the cytosol. Glutamine-Fructose-6-Phosphate Transaminase (EC 2.6.1.16), encoded by ERR1022365.contigs.RAST.CDS.1175.
- N-Acetyl-D-glucosamine 1-phosphate + H+ + UTP -> Diphosphate + UDP-N-acetyl-alpha-D-glucosamine(2-) in the cytosol. UDP-N-Acetylglucosamine Diphosphorylase (EC 2.7.7.23), encoded by ERR1022365.contigs.RAST.CDS.1188 and ERR1022365.contigs.RAST.CDS.1188.
- UDP-N-acetyl-alpha-D-glucosamine(2-) <-> UDP-N-acetyl-D-mannosamine in the cytosol. UDP-N-acetylglucosamine 2-epimerase (EC 5.1.3.14), encoded by ERR1022365.contigs.RAST.CDS.1331 or ERR1022365.contigs.RAST.CDS.102.
- UDP-N-acetyl-D-mannosamine + Undecaprenyl diphospho N-acetyl-glucosamine <-> N-Acetyl-beta-D-mannosaminyl-1,4-N-acetyl-D- glucosaminyldiphosphoundecaprenol + H+ + UDP in the cytosol. beta-1,4-N-acetylmannosaminyltransferase (EC 2.4.1.187), no gene assigned.
- H2O + UDP-N-acetyl-alpha-D-glucosamine(2-) <-> N-acetyl-D-mannosamine + H+ + UDP in the cytosol. UDP-N-acetyl-D-glucosamine 2-epimerase (Hydrolysis) (EC 3.2.1.183, 5.1.3.14, 5.1.3.7), encoded by ERR1022365.contigs.RAST.CDS.102 or ERR1022365.contigs.RAST.CDS.1331.
- UDP-N-acetyl-alpha-D-glucosamine(2-) <-> UDP-N-acetyl-D-galactosamine(2-) in the cytosol. UDP-N-Acetylglucosamine 4-Epimerase (EC 5.1.3.7), encoded by ERR1022365.contigs.RAST.CDS.1594.
- Phosphoenolpyruvate + UDP-N-acetyl-alpha-D-glucosamine(2-) <-> phosphate + UDP-N-acetyl-3-O-(1-carboxyvinyl)-D-glucosamine in the cytosol. UDP-N-acetylglucosamine 1-carboxyvinyltransferase (EC 2.5.1.7), encoded by ERR1022365.contigs.RAST.CDS.205.
- UDP-D-galactose(2-) -> UDP-D-galacto-1,4-furanose in the cytosol. UDPgalactopyranose mutase (EC 5.4.99.9), encoded by ERR1022365.contigs.RAST.CDS.873.